Isopentenyl diphosphate biosynthesis via DXP pathway in Corynebacterium terpenotabidum Y-11

Class: Isoprenoid biosynthesis. Proteins placed by automatic annotation (unreviewed entries).

Sub-pathway: isopentenyl diphosphate from 1-deoxy-D-xylulose 5-phosphate
Step 1 of 6: 1-deoxy-D-xylulose-5-phosphate reductoisomerase (EC 1.1.1.267). Genes: dxr (A606_06810, S4XEM2)
  2-C-methyl-D-erythritol 4-phosphate + NADP(+) = 1-deoxy-D-xylulose 5-phosphate + NADPH + H(+) [RHEA:13717]
